One subsystem of EMBL GEMs Actinomadura meyerae DSM 44715, a genome-scale metabolic model of Actinomadura meyerae DSM 44715: 4 reactions and 1 gene.
The model file names no subsystems; reactions are grouped by the subsystem or pathway that their identifiers have in BiGG, VMH, KEGG or MetaCyc, so a group may be only a fragment of its pathway.

reaction | equation | compartment | EC | gene rule | PMID
DCPDPS | Farnesyl diphosphate + 7 Isopentenyl diphosphate -> 7 Diphosphate + (E,E,E,E,E,E,E,Z,Z) Decaprenyl diphosphate | cytosol | - | - | -
UDPDPS2 | Isopentenyl diphosphate + (E,E,E,E,E,E,E,Z,Z) Decaprenyl diphosphate -> Diphosphate + Undecaprenyl diphosphate | cytosol | - | WP_089323850.1 | -
Decaprenyl synthase | Farnesyl diphosphate + 7 Isopentenyl diphosphate -> 7 Diphosphate + All trans Decaprenyl diphosphate | cytosol | 2.5.1.91 | - | -
Undecaprenyl-diphosphate synthase | Isopentenyl diphosphate + All trans Decaprenyl diphosphate -> Diphosphate + Undecaprenyl diphosphate | cytosol | - | WP_089323850.1 | -

Subsystem: Polyprenyl Metabolism